Organism: Kyrpidia tusciae DSM 2912, genome GCF_000092905.1 (Bacilli); 8 of 12 orthologous groups of one pathway present.

- AtpA, FoF1-type ATP synthase, alpha subunit (COG0056; EC 7.1.2.2): BTUS_RS16080 (WP_013077122.1, 502 aa)
  ATP + H2O + 4 H(+)(in) = ADP + phosphate + 5 H(+)(out)
- AtpD, FoF1-type ATP synthase, beta subunit (COG0055; EC 7.1.2.2): BTUS_RS16070 (WP_041306494.1, 470 aa)
  ATP + H2O + 4 H(+)(in) = ADP + phosphate + 5 H(+)(out)
- AtpG, FoF1-type ATP synthase, gamma subunit (COG0224; EC 7.1.2.2): BTUS_RS16075 (WP_013077121.1, 285 aa)
  ATP + H2O + 4 H(+)(in) = ADP + phosphate + 5 H(+)(out)
- AtpH, FoF1-type ATP synthase, delta subunit (COG0712; EC 7.1.2.2): BTUS_RS16085 (WP_013077123.1, 182 aa)
  ATP + H2O + 4 H(+)(in) = ADP + phosphate + 5 H(+)(out)
- AtpC, FoF1-type ATP synthase, epsilon subunit (COG0355; EC 7.1.2.2): BTUS_RS16065 (WP_013077119.1, 139 aa)
  ATP + H2O + 4 H(+)(in) = ADP + phosphate + 5 H(+)(out)
- AtpB, FoF1-type ATP synthase, membrane subunit a (COG0356; EC 7.1.2.2): BTUS_RS16100 (WP_013077126.1, 250 aa)
  ATP + H2O + 4 H(+)(in) = ADP + phosphate + 5 H(+)(out)
- AtpF, FoF1-type ATP synthase, membrane subunit b or b' (COG0711; EC 7.1.2.2): BTUS_RS16090 (WP_013077124.1, 161 aa)
  ATP + H2O + 4 H(+)(in) = ADP + phosphate + 5 H(+)(out)
- AtpE, FoF1-type ATP synthase, membrane subunit c/Archaeal/vacuolar-type H+-ATPase, subunit K (COG0636; EC 7.1.2.2): BTUS_RS16095 (WP_269148851.1, 71 aa)
  ATP + H2O + 4 H(+)(in) = ADP + phosphate + 5 H(+)(out)
Not found in this genome: AtpI (COG3312), AtpZ (COG5336), Atp1 (COG5756), AtpR (COG5757)

Pathway or system: FoF1-type ATP synthase.
